heme b biosynthesis I (aerobic)

Organism: Ricinus communis
Source: CastorbeanCyc enzyme list, placed on PMN pathways by enzyme name (computationally predicted pathway/genome database)

Reactions in order:
1. uroporphyrinogen-III + 4 H+ => coproporphyrinogen III + 4 CO2 (EC 4.1.1.37; UROGENDECARBOX-RXN)
   enzyme: uroporphyrinogen decarboxylase, encoded by 29729.T000073, 29836.T000026
2. coproporphyrinogen III + dioxygen + 2 H+ => protoporphyrinogen IX + 2 CO2 + 2 H2O (EC 1.3.3.3; RXN0-1461)
   enzyme: coproporphyrinogen III oxidase, encoded by 29842.T000004
3. protoporphyrinogen IX + 3 dioxygen => protoporphyrin IX + 3 hydrogen peroxide (EC 1.3.3.4; PROTOPORGENOXI-RXN)
   enzyme: protoporphyrinogen oxidase, encoded by 30076.T000109, 30190.T000198
4. protoporphyrin IX + Fe2+ => protoheme + 2 H+ (EC 4.98.1.1; PROTOHEMEFERROCHELAT-RXN; location: periplasm (sensu Gram-negative Bacteria), cytosol)
   enzyme: ferrochelatase, encoded by 50984.T000001, 30185.T000032, 29794.T000045, 30225.T000055, 35108.T000001

Genes (10): 29729.T000073, 29836.T000026, 29842.T000004, 30076.T000109, 30190.T000198, 50984.T000001, 30185.T000032, 29794.T000045, 30225.T000055, 35108.T000001

Identifier: HEME-BIOSYNTHESIS-II
Pathway class: Heme b Biosynthesis
Part of: superpathay of heme b biosynthesis from glutamate
Linked pathways: heme b -> protoheme + (2E,6E)-farnesyl diphosphate + H2O => ferroheme o + diphosphate; uroporphyrinogen-III -> tetrapyrrole biosynthesis I (from glutamate)
Evidence in the reference record: experimental

Summary (from the reference record of this pathway):
General background: Heme (protoheme, heme b) is an iron-containing prosthetic group found in many essential proteins including cytochromes and heme-containing globins. It is a porphyrin member of the cyclic tetrapyrroles. It is biosynthesized as protoheme, but different derivatives of protoheme can be formed that differ in modifications to the porphyrin ring, including how it is bound to the protein, such as for instance in heme o or heme d. The protoheme biosynthetic pathway shown here for plants is generally found in archae and some bacteria (including ECOLI) [PMID 13680202] [PMID 12177321] [PMID 16093570]. In all these organisms the tetrapyrrole biosynthesis pathway starts with glutamate (see tetrapyrrole biosynthesis I (from glutamate)). Plants biosynthesize heme and compounds derived from heme via glutamate for various biological functions such as photosynthetic and respiratory cytochromes (energy transduction), oxidases (catalase, peroxidase) employed for scavenging reactive oxygen species (ROS), hemoglobin including leghemoglobin (oxygen homeostasis) and cytochrome P450 for the production of specialized (secondary) metabolites [PMID 17416636]. There is a similar pathway for the biosynthesis of heme in E.coli and several other species of bacteria. However, it includes an enzyme, anaerobic coproporphyrinogen III oxidase (EC 1.3.99.22), that can catalyze the transition from coproporphyrinogen III to protoporphyrinogen IX without the need for molecular oxygen. This enzyme is found in many bacteria, but does not appear to be present in archaea or eukarya (the only reference for the enzyme in a eukaryote is in the organism Tetrahymena thermophila, but this finding is based on sequence analysis alone, and has not been verified biochemically) [PMID 12114526]. About the pathway: There are several branchpoints along the way from glutamate to heme that give rise to various other essential, structural related compounds of heme. One branch point at uroporphyrinogen-III leads to biosynthesis of siroheme (see siroheme biosynthesis), a heme-like prosthetic group that is found in only two but indispensable plant enzymes, sulfite and nitrite reductases [PMID 9006913]. A second branch point at protoporphyrin IX leads to biosynthesis of chlorophyll in plants (see 3,8-divinyl-chlorophyllide a biosynthesis I (aerobic, light-dependent)) and bacteriochlorophyll in photosynthetic bacteria. Two enzymes at that branchpoint, i.e. ferrochelatase [PMID 17416636] and Mg-chelatase decide whether protoporphyrin IX is channeled towards Mg-containing chlorophyllides or Fe-containing hemes. The two ferrochelatases (FC1 and FC2) found in Arabidopsis thaliana have been identified and characterized. The difference in expression pattern and localization between the two ferrochelatases has been interpreted as a division of the corresponding function. FC1 has been shown to be co-expressed with the entry enzyme of the tetrapyrrole biosynthesis I (from glutamate), i.e. glutamyl-tRNA reductase (HEMA2) and is involved under normal conditions in heme biosynthesis in non-photosynthetic tissues. However, under oxidative stress, FC1 together with HEMA2 is induced in photosynthetic tissues and contributes to heme supply for defensive hemoproteins such as cytochrome P450's. The other cooperative pair, i.e. FC2 and HEMA1 is involved under normal conditions in heme biosynthesis in photosynthetic tissues [PMID 17416636]. Two more enzymes involved in the heme biosynthesis have been characterized in Arabidopsis thaliana so far. Coproporphyrinogen III oxidase, which forms protoporphyrinogen IX by oxidative decarboxylation and protoporphyrinogen oxidase generating protoporphyrin IX the aforementioned branchpoint compound of the pathway [PMID 8982084].
